phaeogem Pylaiella littoralis: 3-phosphoinositide biosynthesis
Organism: Pylaiella littoralis
5 reactions and 40 genes.

1. 2.7.8.11-RXN
   a CDP-diacylglycerol + myo-inositol => a 1-phosphatidyl-1D-myo-inositol + CMP + H+  (cytosol)
   Genes: (P_littoralis_Contig402_60_1 and P_littoralis_Contig127_73_1) or (P_littoralis_Contig127_73_1) or (P_littoralis_Contig402_60_1)

2. 1-phosphatidylinositol 3-kinase (1-PHOSPHATIDYLINOSITOL-3-KINASE-RXN)
   a 1-phosphatidyl-1D-myo-inositol + ATP => a 1-phosphatidyl-1D-myo-inositol 3-phosphate + ADP + H+  (cytosol)
   Genes: (P_littoralis_Contig206_15_1000) or (P_littoralis_Contig606_15_1) or (P_littoralis_Contig1_120_11) or (P_littoralis_Contig51_141_13) or (P_littoralis_Contig329_20_2) or (P_littoralis_Contig407_40_1)

3. 1-phosphatidylinositol-3-phosphate 5-kinase (2.7.1.150-RXN)
   a 1-phosphatidyl-1D-myo-inositol 3-phosphate + ATP => 1-phosphatidyl-1D-myo-inositol 3,5-bisphosphate + ADP + H+  (cytosol)
   Genes: (P_littoralis_Contig398_26_65) or (P_littoralis_Contig577_12_4) or (P_littoralis_Contig507_23_1)

4. 1-phosphatidylinositol 4-kinase (1-PHOSPHATIDYLINOSITOL-KINASE-RXN)
   a 1-phosphatidyl-1D-myo-inositol + ATP => ADP + H+ + a 1-phosphatidyl-1D-myo-inositol 4-phosphate  (cytosol)
   Genes: (P_littoralis_Contig90_77_1) or (P_littoralis_Contig28_164_6) or (P_littoralis_Contig90_40_1) or (P_littoralis_Contig1041_9_1 and P_littoralis_Contig1041_12_2) or (P_littoralis_Contig111_37_7) or (P_littoralis_Contig191_114_21) or (P_littoralis_Contig342_26_8) or (P_littoralis_Contig1041_9_1) or (P_littoralis_Contig37_73_5) or (P_littoralis_Contig28_164_6 and P_littoralis_Contig90_77_1) or (P_littoralis_Contig90_77_3) or (P_littoralis_Contig273_30_2)

5. 1-phosphatidylinositol-4-phosphate 5-kinase (2.7.1.68-RXN)
   a 1-phosphatidyl-1D-myo-inositol 4-phosphate + ATP => a 1-phosphatidyl-1D-myo-inositol 4,5-bisphosphate + ADP + H+  (cytosol)
   Genes: (P_littoralis_Contig36_31_1) or (P_littoralis_Contig113_11_11) or (P_littoralis_Contig269_15_2) or (P_littoralis_Contig246_13_3) or (P_littoralis_Contig303_10_2) or (P_littoralis_Contig25_143_1) or (P_littoralis_Contig850_25_1) or (P_littoralis_Contig325_21_1) or (P_littoralis_Contig353_3_1) or (P_littoralis_Contig229_65_1) or (P_littoralis_Contig46_98_1) or (P_littoralis_Contig424_2_1) or (P_littoralis_Contig101_27_4) or (P_littoralis_Contig56_51_1) or (P_littoralis_Contig695_26_1) or (P_littoralis_Contig954_15_1) or (P_littoralis_Contig37_21_18) or (P_littoralis_Contig254_31_1)